# Bacterial secretion system - Paenibacillus psychroresistens
KEGG pathway ppsc03070
Organism: Paenibacillus psychroresistens (Prokaryotes > Bacteria > Bacilli > Paenibacillus)
Projected from a reference pathway through KEGG orthologs, so not all of it need apply to this organism.
Class: Environmental Information Processing > Membrane transport

Genes
- secA (EHS13_00655): preprotein translocase subunit SecA [K03070; EC 7.4.2.8]
- secD (EHS13_11285): preprotein translocase subunit SecD [K03072]
- secE (EHS13_01055): preprotein translocase subunit SecE [K03073]
- secF (EHS13_11290): preprotein translocase subunit SecF [K03074]
- secG (EHS13_02075): preprotein translocase subunit SecG [K03075]
- secY (EHS13_01230): preprotein translocase subunit SecY [K03076]
- EHS13_15590: signal recognition particle protein [K03106; EC 3.6.5.4]
- ftsY (EHS13_15580): signal recognition particle-docking protein FtsY [K03110]
- tatC (EHS13_28250): sec-independent protein translocase protein TatC [K03118]
- yajC (EHS13_11255): preprotein translocase subunit YajC [K03210]
- EHS13_28390: YidC/Oxa1 family membrane protein insertase [K03217]
- yidC (EHS13_36010): membrane protein insertase YidC [K03217]
